Pregnane X receptor pathway
Organism: Mus musculus. WikiPathways WP2876.
This pathway was inferred from Homo sapiens pathway WP2876.gpml (WP2876_r137827) with a 88.0% conversion rate.
Classified as: signaling pathway

The Pregnane X receptor (PXR, a.k.a. NR1I2) is a nuclear receptor whose primary function is sensing xenobiotics. It regulates the gene expression of genes that encode proteins involved in detoxification and clearance of xenobiotics. 


Proteins on this pathway have targeted assays available via the CPTAC Assay Portal.

Steps of the pathway (the order is not curated; it follows the arrows of the diagram):
1. Ligand leads to Nr1i2
2. Nr1i2:Hsp90aa1:Dnajc7 complex leads to Nr1i2:Ligand complex + (Hsp90aa1, Dnajc7)
3. Nr1i2:Ligand complex leads to XRE (Rxra:Nr1i2:Ligand complex) (with Rxra [nucleus])

Also drawn, without a connecting line: Coregulators (Src, Ncoa2, Ncoa3, Psmc5, Nrip1, Srpx2, Ppargc1a); (Cyp3a13, Cyp2a5, CYP2B6, GSTA2, CYP2C9, CYP2C19); (Slco1b2, Foxo1, Cyp4a32, Sult2a6); (Abcc4, Abcb1b, Abcc2 (Gm10768), Abcc3); (Ugt1a6a, UGT1A3, Ugt1a8, Ugt1a5, Ugt1a1); Coregulators (Srpx2, Ncoa3, Nrip1, Psmc5, Ppargc1a, Ncoa1, Ncoa2)

Gene products (27): Src, Ncoa2, Ncoa3, Psmc5, Nrip1, Srpx2, Nr1i2, Rxra, Hsp90aa1, Ppargc1a, Dnajc7, Cyp3a13, Ugt1a6a, Ugt1a8, Cyp2a5, Ugt1a5, Slco1b2, Foxo1, Cyp4a32, Ugt1a1, Abcc4, Gsta2, Ncoa1, Abcb1b, Sult2a6, Gm10768, Abcc3

Small molecules: Ligand (CHEBI:77318)

Diagram labels: PXR target genes; Drug and steroid metabolism; Phase 2 metabolism; TATA box; Multi-drug resistance; Other
Literature for components:
- Rxra: PMID 11803135
- Cyp3a13: PMID 18288955
- Ugt1a6a: PMID 21420387
- UGT1A3: PMID 21420387
- Ugt1a8: PMID 21420387
- Cyp2a5: PMID 18288955
- Ugt1a5: PMID 21420387
- Slco1b2: PMID 19129222
- Foxo1: PMID 15340055
- Cyp4a32: PMID 19129222
- Ugt1a1: PMID 19129222
- Abcc4: PMID 19129222
- CYP2B6: PMID 18288955
- GSTA2: PMID 19129222
- Abcb1b: PMID 19129222
- CYP2C9: PMID 18288955
- CYP2C19: PMID 18288955
- Sult2a6: PMID 17595319
- Abcc2 (Gm10768): PMID 15581595
- Abcc3: PMID 15581595
References:
- Pavek P et al. (2008) Xenobiotic-induced transcriptional regulation of xenobiotic metabolizing enzymes of the cytochrome P450 superfamily in human extrahepatic tissues. Curr Drug Metab. PMID 18288955
- Han S et al. (2009) Mechanism of vitamin D receptor inhibition of cholesterol 7alpha-hydroxylase gene transcription in human hepatocytes. Drug Metab Dispos. PMID 19106115
- Le Vee M et al. (2010) Involvement of aryl hydrocarbon receptor in basal and 2,3,7,8-tetrachlorodibenzo-p-dioxin-induced expression of target genes in primary human hepatocytes. Toxicol In Vitro. PMID 20619336
- Rochette-Egly C et al. (2009) Dynamic and combinatorial control of gene expression by nuclear retinoic acid receptors (RARs). Nucl Recept Signal. PMID 19471584
- Krogsdam AM et al. (2002) Nuclear receptor corepressor-dependent repression of peroxisome-proliferator-activated receptor delta-mediated transactivation. Biochem J. PMID 11903058
- Willson TM et al. (2002) PXR, CAR and drug metabolism. Nat Rev Drug Discov. PMID 12120277
- . PMID 12573484
- Fijten RR et al. (2013) Pathways for ligand activated nuclear receptors to unravel the genomic responses induced by hepatotoxicants. Curr Drug Metab. PMID 24261707
- Sugatani J et al. . PMID 11343253
- Mandard S et al. (2004) Peroxisome proliferator-activated receptor alpha target genes. Cell Mol Life Sci. PMID 14999402
- Weiss C et al. (2008) TCDD deregulates contact inhibition in rat liver oval cells via Ah receptor, JunD and cyclin A. Oncogene. PMID 17952121
- Pascussi JM et al. (2003) The expression of CYP2B6, CYP2C9 and CYP3A4 genes: a tangle of networks of nuclear and steroid receptors. Biochim Biophys Acta. PMID 12573484
- Weiss C et al. (2005) TCDD induces c-jun expression via a novel Ah (dioxin) receptor-mediated p38-MAPK-dependent pathway. Oncogene. PMID 15897893
- Drocourt L et al. (2002) Expression of CYP3A4, CYP2B6, and CYP2C9 is regulated by the vitamin D receptor pathway in primary human hepatocytes. J Biol Chem. PMID 11991950
- Xu RX et al. (2004) A structural basis for constitutive activity in the human CAR/RXRalpha heterodimer. Mol Cell. PMID 15610735
- Lindsey S et al. (2011) The aryl hydrocarbon receptor (AHR) transcription factor regulates megakaryocytic polyploidization. Br J Haematol. PMID 21226706
- Mimura J et al. (2003) Functional role of AhR in the expression of toxic effects by TCDD. Biochim Biophys Acta. PMID 12573486
- Hockley SL et al. (2007) AHR- and DNA-damage-mediated gene expression responses induced by benzo(a)pyrene in human cell lines. Chem Res Toxicol. PMID 17944540
- Rodríguez-Sosa M et al. . PMID 16289099
- Wang JC et al. . PMID 15501915
- Cai Y et al. (2002) The role of hepatocyte RXR alpha in xenobiotic-sensing nuclear receptor-mediated pathways. Eur J Pharm Sci. PMID 11803135
- Nilsson S et al. . PMID 21124311
- Bock KW . PMID 21420387
- Echchgadda I et al. (2007) The xenobiotic-sensing nuclear receptors pregnane X receptor, constitutive androstane receptor, and orphan nuclear receptor hepatocyte nuclear factor 4alpha in the regulation of human steroid-/bile acid-sulfotransferase. Mol Endocrinol. PMID 17595319
- Rowlands JC et al. (1997) Aryl hydrocarbon receptor-mediated signal transduction. Crit Rev Toxicol. PMID 9099515
- Vezina CM et al. (2004) Subchronic exposure to TCDD, PeCDF, PCB126, and PCB153: effect on hepatic gene expression. Environ Health Perspect. PMID 15598615
- Marchand A et al. (2005) 2,3,7,8-Tetrachlorodibenzo-p-dioxin induces insulin-like growth factor binding protein-1 gene expression and counteracts the negative effect of insulin. Mol Pharmacol. PMID 15496506
- . PMID 15340055
- Maglich JM et al. (2003) Identification of a novel human constitutive androstane receptor (CAR) agonist and its use in the identification of CAR target genes. J Biol Chem. PMID 12611900
- Li AC et al. . PMID 15489539
- Handschin C et al. . PMID 15581595
- Tachibana K et al. . PMID 16197558
- Maglich JM et al. (2004) The nuclear receptor CAR is a regulator of thyroid hormone metabolism during caloric restriction. J Biol Chem. PMID 15004031
- Echchgadda I et al. (2004) Dehydroepiandrosterone sulfotransferase is a target for transcriptional induction by the vitamin D receptor. Mol Pharmacol. PMID 14978251
- Gadaleta RM et al. (2010) Bile acids and their nuclear receptor FXR: Relevance for hepatobiliary and gastrointestinal disease. Biochim Biophys Acta. PMID 20399894
- Gao H et al. (2008) Genome-wide identification of estrogen receptor alpha-binding sites in mouse liver. Mol Endocrinol. PMID 17901129
- Haarmann-Stemmann T et al. (2009) Growth factors, cytokines and their receptors as downstream targets of arylhydrocarbon receptor (AhR) signaling pathways. Biochem Pharmacol. PMID 18848820
- Köhle C et al. (2007) Coordinate regulation of Phase I and II xenobiotic metabolisms by the Ah receptor and Nrf2. Biochem Pharmacol. PMID 17266942
- Smoak KA et al. (2004) Mechanisms of glucocorticoid receptor signaling during inflammation. Mech Ageing Dev. PMID 15541765
- Jeon MS et al. (2000) The murine IL-2 promoter contains distal regulatory elements responsive to the Ah receptor, a member of the evolutionarily conserved bHLH-PAS transcription factor family. J Immunol. PMID 11120824
- Hashimoto K et al. . PMID 21908933
- Timsit YE et al. (2007) CAR and PXR: the xenobiotic-sensing receptors. Steroids. PMID 17284330
- Hariparsad N et al. (2009) Identification of pregnane-X receptor target genes and coactivator and corepressor binding to promoter elements in human hepatocytes. Nucleic Acids Res. PMID 19129222